Pathway: D-Amino acid metabolism - Cyclobacterium amurskyense
KEGG pathway camu00470
Organism: Cyclobacterium amurskyense (Prokaryotes > Bacteria > Bacteroidota > Cyclobacterium)
Derived from the reference map by orthology, which does not show that the pathway is active here.
Only part of this genome's gene assignments is listed here.
Class: Metabolism > Metabolism of other amino acids

Reactions
- L-Alanine <=> D-Alanine (R00401, EC 5.1.1.1). Catalysed by alanine racemase: CA2015_0997.
